Ribosome 30S subunit in Oceanotoga DSM 15011

Genome GCF_025837015.1 (Thermotogota); 20 of 21 orthologous groups present.

- RpsA, Ribosomal protein S1 (COG0539): OF820_RS07315 (WP_264149193.1, 532 aa)
- RpsB, Ribosomal protein S2 (COG0052): OF820_RS12685 (WP_109603733.1, 271 aa)
- RpsC, Ribosomal protein S3 (COG0092): OF820_RS12475 (WP_109605187.1, 210 aa)
- RpsD, Ribosomal protein S4 or related protein (COG0522): OF820_RS12580 (WP_109605208.1, 209 aa)
- RpsE, Ribosomal protein S5 (COG0098): OF820_RS12530 (WP_109605198.1, 176 aa)
- RpsF, Ribosomal protein S6 (COG0360): OF820_RS01010 (WP_109603541.1, 126 aa)
- RpsG, Ribosomal protein S7 (COG0049): OF820_RS12425 (WP_109605178.1, 155 aa)
- RpsH, Ribosomal protein S8 (COG0096): OF820_RS12515 (WP_109605195.1, 134 aa)
- RpsI, Ribosomal protein S9 (COG0103): OF820_RS12400 (WP_109605173.1, 134 aa)
- RpsJ, Ribosomal protein S10 (COG0051): OF820_RS12440 (WP_109605181.1, 102 aa)
- RpsK, Ribosomal protein S11 (COG0100): OF820_RS12575 (WP_109605207.1, 127 aa)
- RpsL, Ribosomal protein S12 (COG0048): OF820_RS12420 (WP_109605177.1, 124 aa)
- RpsM, Ribosomal protein S13 (COG0099): OF820_RS12570 (WP_109605206.1, 121 aa)
- RpsN, Ribosomal protein S14 (COG0199): OF820_RS12510 (WP_264149856.1, 61 aa)
- RpsO, Ribosomal protein S15P/S13E (COG0184): OF820_RS03470 (WP_109606412.1, 91 aa)
- RpsP, Ribosomal protein S16 (COG0228): OF820_RS04935 (WP_109604309.1, 98 aa)
- RpsQ, Ribosomal protein S17 (COG0186): OF820_RS12490 (WP_109605190.1, 100 aa)
- RpsR, Ribosomal protein S18 (COG0238): OF820_RS01000 (WP_109603542.1, 74 aa)
- RpsS, Ribosomal protein S19 (COG0185): OF820_RS12465 (WP_109605185.1, 94 aa)
- RpsT, Ribosomal protein S20 (COG0268): OF820_RS01795 (WP_109605768.1, 94 aa)
Not found in this genome: RpsU (COG0828)
